Na+-translocating Fd:NADH oxidoreductase in Tatumella citrea DSM 13699

Genome GCF_002163585.1 (Gammaproteobacteria); 6 of 6 orthologous groups present.

- RnfA, Na+-translocating ferredoxin:NAD+ oxidoreductase RNF, RnfA subunit (COG4657; EC 7.2.1.2): A7K98_RS08910 (WP_087493479.1, 193 aa)
- RnfB, Na+-translocating ferredoxin:NAD+ oxidoreductase RNF, RnfB subunit (COG2878; EC 7.2.1.2): A7K98_RS08905 (WP_087488227.1, 192 aa)
- RnfC, Na+-translocating ferredoxin:NAD+ oxidoreductase  RNF, RnfC subunit (COG4656; EC 7.2.1.2): A7K98_RS08900 (WP_087488226.1, 825 aa)
- RnfD, Na+-translocating ferredoxin:NAD+ oxidoreductase  RNF, RnfD subunit (COG4658; EC 7.2.1.2): A7K98_RS08895 (WP_087488225.1, 352 aa)
- RnfE, Na+-translocating ferredoxin:NAD+ oxidoreductase  RNF, RnfE subunit (COG4660; EC 7.2.1.2): A7K98_RS08885 (WP_087488223.1, 245 aa)
- RnfG, Na+-translocating ferredoxin:NAD+ oxidoreductase RNF, RnfG subunit (COG4659; EC 7.2.1.2): A7K98_RS08890 (WP_087488224.1, 209 aa)
